# Alanine, aspartate and glutamate metabolism - Bacteroidales bacterium CF
KEGG pathway bacc00250
Organism: Bacteroidales bacterium CF (Prokaryotes > Bacteria > Bacteroidota > unclassified Bacteroidales)
Derived from the reference map by orthology, which does not show that the pathway is active here.
Class: Metabolism > Amino acid metabolism

Reactions:
* L-Glutamate <=> Ammonia + 2-Oxoglutarate. L-Glutamate + NADP+ + H2O <=> 2-Oxoglutarate + Ammonia + NADPH + H+ (R00248, EC 1.4.1.13, 1.4.1.4). Catalysed by glutamate dehydrogenase (NADP+): gdhB (BRDCF_p1549); glutamate synthase (NADPH) small chain: BRDCF_p752.
* L-Glutamine + 2-Oxoglutarate => L-Glutamate. 2 L-Glutamate + NADP+ <=> L-Glutamine + 2-Oxoglutarate + NADPH + H+ (R00114, EC 1.4.1.13). Catalysed by glutamate synthase (NADPH) small chain: BRDCF_p752.
* L-Glutamate => L-Glutamine. ATP + L-Glutamate + Ammonia <=> ADP + Orthophosphate + L-Glutamine (R00253, EC 6.3.1.2). Catalysed by glutamine synthetase: glnA (BRDCF_p475), BRDCF_p1324.
* L-Glutamine => Ammonia + L-Glutamate. L-Glutamine + H2O <=> L-Glutamate + Ammonia (R00256, EC 6.3.5.5). Catalysed by carbamoyl-phosphate synthase large subunit: carB (BRDCF_p1055); carbamoyl-phosphate synthase small subunit: carA (BRDCF_p1054).
* L-Glutamine => Carbamoyl phosphate. 2 ATP + L-Glutamine + HCO3- + H2O <=> 2 ADP + Orthophosphate + L-Glutamate + Carbamoyl phosphate (R00575, EC 6.3.5.5). Catalysed by carbamoyl-phosphate synthase large subunit: carB; carbamoyl-phosphate synthase small subunit: carA.
* 2-Oxoglutaramate => 2-Oxoglutarate. 2-Oxoglutaramate + H2O <=> 2-Oxoglutarate + Ammonia (R00269, EC 3.5.1.3). Catalysed by omega-amidase: BRDCF_p988.
* L-Glutamine => 5-Phosphoribosylamine. 5-Phosphoribosylamine + Diphosphate + L-Glutamate <=> L-Glutamine + 5-Phospho-alpha-D-ribose 1-diphosphate + H2O (R01072, EC 2.4.2.14). Catalysed by amidophosphoribosyltransferase: purF (BRDCF_p690), BRDCF_p1106.
* (S)-1-Pyrroline-5-carboxylate <=> L-Glutamate. (S)-1-Pyrroline-5-carboxylate + NAD+ + 2 H2O <=> L-Glutamate + NADH + H+ (R00707, EC 1.2.1.88). Catalysed by 1-pyrroline-5-carboxylate dehydrogenase: rocA1 (BRDCF_p1091).
* (S)-1-Pyrroline-5-carboxylate <=> L-Glutamate. (S)-1-Pyrroline-5-carboxylate + NADP+ + 2 H2O <=> L-Glutamate + NADPH + H+ (R00708, EC 1.2.1.88). Catalysed by 1-pyrroline-5-carboxylate dehydrogenase: rocA1.
* 2-Oxosuccinamate => Oxaloacetate. 2-Oxosuccinamate + H2O <=> Oxaloacetate + Ammonia (R00348, EC 3.5.1.3). Catalysed by omega-amidase: BRDCF_p988.
* L-Aspartate <=> Oxaloacetate. L-Aspartate + 2-Oxoglutarate <=> Oxaloacetate + L-Glutamate (R00355, EC 2.6.1.1). Catalysed by aspartate aminotransferase: yugH (BRDCF_p1326).
* L-Aspartate => Oxaloacetate. L-Aspartate + H2O + Oxygen <=> Oxaloacetate + Ammonia + Hydrogen peroxide (R00357, EC 1.4.3.16). Catalysed by L-aspartate oxidase: nadB (BRDCF_p363).
* L-Aspartate => L-Asparagine. ATP + L-Aspartate + Ammonia <=> AMP + Diphosphate + L-Asparagine (R00483, EC 6.3.1.1). Catalysed by aspartate--ammonia ligase: asnA (BRDCF_p251).
* L-Asparagine => L-Aspartate. L-Asparagine + H2O <=> L-Aspartate + Ammonia (R00485, EC 3.5.1.1). Catalysed by L-asparaginase: ansA (BRDCF_p491); L-asparaginase / beta-aspartyl-peptidase: iaaA (BRDCF_p986).
* L-Aspartate => Fumarate. L-Aspartate <=> Fumarate + Ammonia (R00490, EC 4.3.1.1). Catalysed by aspartate ammonia-lyase: aspA (BRDCF_p119).
* L-Aspartate => N6-(1,2-Dicarboxyethyl)-AMP. GTP + IMP + L-Aspartate <=> GDP + Orthophosphate + N6-(1,2-Dicarboxyethyl)-AMP (R01135, EC 6.3.4.4). Catalysed by adenylosuccinate synthase: purA (BRDCF_p1529).
* N6-(1,2-Dicarboxyethyl)-AMP => Fumarate. N6-(1,2-Dicarboxyethyl)-AMP <=> Fumarate + AMP (R01083, EC 4.3.2.2). Catalysed by adenylosuccinate lyase: purB (BRDCF_p721).
* L-Aspartate => N-Carbamoyl-L-aspartate. Carbamoyl phosphate + L-Aspartate <=> Orthophosphate + N-Carbamoyl-L-aspartate (R01397, EC 2.1.3.2). Catalysed by aspartate carbamoyltransferase catalytic subunit: pyrB (BRDCF_p464); aspartate carbamoyltransferase regulatory subunit: pyrI (BRDCF_p463).
* L-Aspartate => N-(L-Arginino)succinate. ATP + L-Citrulline + L-Aspartate <=> AMP + Diphosphate + N-(L-Arginino)succinate (R01954, EC 6.3.4.5). Catalysed by argininosuccinate synthase: argG (BRDCF_p433).
* N-(L-Arginino)succinate => Fumarate. N-(L-Arginino)succinate <=> Fumarate + L-Arginine (R01086, EC 4.3.2.1). Catalysed by argininosuccinate lyase: argH (BRDCF_p439).
